Organism: Streptococcus penaeicida. Proteins placed by automatic annotation (unreviewed entries).

Sub-pathway: CTP from cytidine
Step 1 of 3: uridine/cytidine kinase (EC 2.7.1.48). Genes: udk (AT575_05000, A0A2N8LC69)
  uridine + ATP = UMP + ADP + H(+) [RHEA:16825]
  cytidine + ATP = CMP + ADP + H(+) [RHEA:24674]

Pathway: CTP biosynthesis via salvage pathway (pyrimidine metabolism) in Streptococcus penaeicida.
